Pentose phosphate pathway in Naasia aerilata NBRC 108725

Genome GCF_030296595.1 (Actinomycetota); 5 of 8 orthologous groups present.

- Pgl, 6-phosphogluconolactonase (COG0363; EC 3.1.1.31): QUE51_RS14140 (WP_286276995.1, 256 aa)
  6-phospho-D-glucono-1,5-lactone + H2O = 6-phospho-D-gluconate + H(+)
- Rpe, Ribulose-5-phosphate 3-epimerase (COG0036; EC 5.1.3.1): QUE51_RS13920 (WP_286276964.1, 225 aa)
  D-ribulose 5-phosphate = D-xylulose 5-phosphate
- RpiB, Ribose 5-phosphate isomerase B (COG0698; EC 5.3.1.6): QUE51_RS06995 (WP_286278833.1, 156 aa)
  aldehydo-D-ribose 5-phosphate = D-ribulose 5-phosphate
- TktA, Transketolase (COG0021; EC 2.2.1.1): QUE51_RS14165 (WP_286276998.1, 698 aa)
  D-sedoheptulose 7-phosphate + D-glyceraldehyde 3-phosphate = aldehydo-D-ribose 5-phosphate + D-xylulose 5-phosphate
- TalB, Transaldolase (COG0176; EC 2.2.1.2): QUE51_RS01940 (WP_286277952.1, 379 aa), QUE51_RS14160 (WP_286276997.1, 375 aa)
  D-sedoheptulose 7-phosphate + D-glyceraldehyde 3-phosphate = D-erythrose 4-phosphate + beta-D-fructose 6-phosphate
Not found in this genome: Zwf (COG0364), Gnd (COG0362), RpiA (COG0120)
